# Protein biosynthesis > translation initiation > Pre-Initiation Complex (PIC) module > eIF1 PIC assembly factor activity > assembly factor (eIF1A)

Organism: Daucus carota
Source: MapMan bin assignment (PLAZA 5.0)

Genes assigned to this bin (2):
- DCAR_005371
- DCAR_008645

Identifier: 17.4.1.1.2
Parent bin: Protein biosynthesis > translation initiation > Pre-Initiation Complex (PIC) module > eIF1 PIC assembly factor activity
